Galactose metabolism - Caloramator sp. E03
KEGG pathway cale00052
Organism: Caloramator sp. E03 (Prokaryotes > Bacteria > Clostridia > Caloramator)
The steps and any description are KEGG's general ones. This genome's genes are matched to them by orthology.
Class: Metabolism > Carbohydrate metabolism

## UDP-Gal biosynthesis, Gal => UDP-Gal (module M00554, complete in this genome)
Step 1: alpha-D-Galactose => alpha-D-Galactose 1-phosphate. ATP + alpha-D-Galactose <=> ADP + alpha-D-Galactose 1-phosphate (R01092, EC 2.7.1.6). Catalysed by galactokinase: FDN13_09500.
Step 2: alpha-D-Galactose 1-phosphate <=> UDP-alpha-D-galactose. UDP-glucose + alpha-D-Galactose 1-phosphate <=> D-Glucose 1-phosphate + UDP-alpha-D-galactose (R00955, EC 2.7.7.12). Catalysed by UDPglucose--hexose-1-phosphate uridylyltransferase: galT (FDN13_09495).

## UDP-Galf biosynthesis, UDP-Glc => UDP-Galf (module M01004, complete in this genome)
Step 1: UDP-glucose <=> UDP-alpha-D-galactose (R00291, EC 5.1.3.2). Catalysed by UDP-glucose 4-epimerase: galE (FDN13_09505).
Step 2: UDP-alpha-D-galactose <=> UDP-alpha-D-galactofuranose (R00505, EC 5.4.99.9). Catalysed by UDP-galactopyranose mutase: glf (FDN13_13825).

## Further reactions
D-Tagatose 6-phosphate <=> D-Tagatose 1,6-bisphosphate. D-Tagatose 6-phosphate + ATP <=> D-Tagatose 1,6-bisphosphate + ADP (R03236, EC 2.7.1.11). Catalysed by 6-phosphofructokinase 1: pfkA (FDN13_12620); ATP-dependent phosphofructokinase / diphosphate-dependent phosphofructokinase: FDN13_09785.
D-Tagatose 1,6-bisphosphate <=> Glycerone phosphate + D-Glyceraldehyde 3-phosphate (R01069, EC 4.1.2.40). Catalysed by tagatose 1,6-diphosphate aldolase GatY/KbaY: fba (FDN13_09835), FDN13_10260.
D-Tagatose 6-phosphate <=> D-Tagatose 1,6-bisphosphate. CTP + D-Tagatose 6-phosphate <=> CDP + D-Tagatose 1,6-bisphosphate (R03237, EC 2.7.1.11). Catalysed by 6-phosphofructokinase 1: pfkA.
D-Tagatose 6-phosphate <=> D-Tagatose 1,6-bisphosphate. UTP + D-Tagatose 6-phosphate <=> UDP + D-Tagatose 1,6-bisphosphate (R03238, EC 2.7.1.11). Catalysed by 6-phosphofructokinase 1: pfkA.
D-Tagatose 6-phosphate <=> D-Tagatose 1,6-bisphosphate. ITP + D-Tagatose 6-phosphate <=> IDP + D-Tagatose 1,6-bisphosphate (R03239, EC 2.7.1.11). Catalysed by 6-phosphofructokinase 1: pfkA.
alpha-D-Glucose <=> alpha-D-Glucose 6-phosphate. ATP + alpha-D-Glucose <=> ADP + alpha-D-Glucose 6-phosphate (R01786, EC 2.7.1.1, 2.7.1.2). Catalysed by hexokinase: FDN13_08350; glucokinase: FDN13_10590.
Sucrose => D-Glucose + D-Fructose. Sucrose + H2O <=> D-Fructose + D-Glucose (R00801, EC 3.2.1.26). Catalysed by beta-fructofuranosidase: FDN13_04235.
Raffinose => Melibiose. Raffinose + H2O <=> Melibiose + D-Fructose (R02410, EC 3.2.1.26). Catalysed by beta-fructofuranosidase: FDN13_04235.
Stachyose => D-Gal alpha 1->6D-Gal alpha 1->6D-Glucose. Stachyose + H2O <=> D-Gal alpha 1->6D-Gal alpha 1->6D-Glucose + D-Fructose (R03635, EC 3.2.1.26). Catalysed by beta-fructofuranosidase: FDN13_04235.
D-Glucose 1-phosphate <=> UDP-glucose. UTP + D-Glucose 1-phosphate <=> Diphosphate + UDP-glucose (R00289, EC 2.7.7.9). Catalysed by UTP--glucose-1-phosphate uridylyltransferase: galU (FDN13_03820).
D-Glucose 1-phosphate <=> alpha-D-Glucose 6-phosphate (R00959, EC 5.4.2.2). Catalysed by phosphoglucomutase: FDN13_03810.
N-Acetyl-D-galactosamine => N-Acetyl-D-galactosamine 6-phosphate. N-Acetyl-D-galactosamine + Protein N(pi)-phospho-L-histidine <=> N-Acetyl-D-galactosamine 6-phosphate + Protein histidine (R08366, EC 2.7.1.-). Catalysed by N-acetylgalactosamine PTS system EIIA component: FDN13_09825.
D-Galactosamine 6-phosphate => D-Tagatose 6-phosphate. D-Galactosamine 6-phosphate + H2O <=> D-Tagatose 6-phosphate + Ammonia (R08365, EC 3.5.99.-). Catalysed by D-galactosamine 6-phosphate deaminase/isomerase: FDN13_09840.
D-Galactosamine => D-Galactosamine 6-phosphate. D-Galactosamine + Protein N(pi)-phospho-L-histidine <=> D-Galactosamine 6-phosphate + Protein histidine (R08367, EC 2.7.1.-). Catalysed by N-acetylgalactosamine PTS system EIIA component: FDN13_09825; galactosamine PTS system EIIB component: agaB (FDN13_09810); galactosamine PTS system EIIC component: agaC (FDN13_09815); galactosamine PTS system EIID component: agaD (FDN13_09820).

## Modules complete in this genome
UDP-Gal biosynthesis, Gal => UDP-Gal (M00554)
UDP-Galf biosynthesis, UDP-Glc => UDP-Galf (M01004)
